Organism: Olea europaea
Source: MapMan bin assignment (PLAZA 5.0)

Genes assigned to this bin (2):
- Oeu019179.1
- Oeu061379.1

MapMan bin: Protein biosynthesis > ribosome biogenesis > small ribosomal subunit (SSU) > SSU processome > pre-40S ribosomal subunit nuclear export > protein kinase (RIO2)
Identifier: 17.1.3.2.2.3
Parent bin: Protein biosynthesis > ribosome biogenesis > small ribosomal subunit (SSU) > SSU processome > pre-40S ribosomal subunit nuclear export
